Organism: Eolophus roseicapilla. Proteins placed by automatic annotation (unreviewed entries).

Sub-pathway: UDP-alpha-D-glucuronate from UDP-alpha-D-glucose
Step 1 of 1: UDP-glucose 6-dehydrogenase (EC 1.1.1.22). Genes: Ugdh (EOLROS_R13960, A0A851Y7N6)
  UDP-alpha-D-glucose + 2 NAD(+) + H2O = UDP-alpha-D-glucuronate + 2 NADH + 3 H(+) [RHEA:23596]

Pathway: UDP-alpha-D-glucuronate biosynthesis (nucleotide-sugar biosynthesis) in Eolophus roseicapilla.
